Organism: Lachancea mirantina. Proteins placed by automatic annotation (unreviewed entries).

Sub-pathway: XMP from IMP
Step 1 of 1: IMP dehydrogenase (EC 1.1.1.205). Genes: LAMI_0H01596G (A0A1G4KDR8)
  IMP + NAD(+) + H2O = XMP + NADH + H(+) [RHEA:11708]

Pathway: XMP biosynthesis via de novo pathway (purine metabolism) in Lachancea mirantina.
